MapMan bin: Photosynthesis > photorespiration > aminotransferase activities > serine-glyoxylate transaminase
Species: Amborella trichopoda
Database: MapMan bin assignment (PLAZA 5.0)
Identifier: 1.3.3.2
Parent bin: Photosynthesis > photorespiration > aminotransferase activities

Genes assigned to this bin (1):
- ATR0721G062
